# Folate biosynthesis - Varroa jacobsoni
KEGG pathway vja00790
Organism: Varroa jacobsoni (Eukaryotes > Animals > other Arthropods > Chelicerates)
Genes are placed on KEGG's reference pathway by orthology. The organism may not use every step.
Class: Metabolism > Metabolism of cofactors and vitamins

Molybdenum cofactor biosynthesis, GTP => molybdenum cofactor (module M00880, complete in this genome):
1. GTP => (8S)-3',8-Cyclo-7,8-dihydroguanosine 5'-triphosphate. GTP + S-Adenosyl-L-methionine + Reduced acceptor <=> (8S)-3',8-Cyclo-7,8-dihydroguanosine 5'-triphosphate + 5'-Deoxyadenosine + L-Methionine + Acceptor (R09394, EC 4.1.99.22). Catalysed by GTP 3',8-cyclase / cyclic pyranopterin monophosphate synthase: 111270888.
2. (8S)-3',8-Cyclo-7,8-dihydroguanosine 5'-triphosphate => Precursor Z. (8S)-3',8-Cyclo-7,8-dihydroguanosine 5'-triphosphate + H2O <=> Precursor Z + Diphosphate (R11372, EC 4.6.1.17). Catalysed by cyclic pyranopterin monophosphate synthase: 111271595; GTP 3',8-cyclase / cyclic pyranopterin monophosphate synthase: 111270888.
3. Precursor Z => Molybdopterin. Precursor Z + 2 Thiocarboxy-[sulfur-carrier protein] <=> Molybdopterin + 2 Sulfur-carrier protein (R09395, EC 2.8.1.12). Catalysed by molybdopterin synthase catalytic subunit: Mocs2B (111272473).
4. Molybdopterin => Adenylated molybdopterin. ATP + Molybdopterin <=> Diphosphate + Adenylated molybdopterin (R09726, EC 2.7.7.75). Catalysed by gephyrin: cin (111259374).
5. Adenylated molybdopterin => Molybdoenzyme molybdenum cofactor. Adenylated molybdopterin + Molybdate <=> Molybdoenzyme molybdenum cofactor + AMP + H2O (R09735, EC 2.10.1.1). Catalysed by gephyrin: cin.

Tetrahydrobiopterin biosynthesis, GTP => BH4 (module M00842, partly present):
1. GTP => Formamidopyrimidine nucleoside triphosphate. GTP + H2O <=> Formamidopyrimidine nucleoside triphosphate (R00428, EC 3.5.4.16). Catalysed by GTP cyclohydrolase IA: Pu (111267050).
2. Formamidopyrimidine nucleoside triphosphate => 2,5-Diaminopyrimidine nucleoside triphosphate. Formamidopyrimidine nucleoside triphosphate + H2O <=> 2,5-Diaminopyrimidine nucleoside triphosphate + Formate (R05046, EC 3.5.4.16). Catalysed by GTP cyclohydrolase IA: Pu.
3. 2,5-Diaminopyrimidine nucleoside triphosphate <=> 2,5-Diamino-6-(5'-triphosphoryl-3',4'-trihydroxy-2'-oxopentyl)-amino-4-oxopyrimidine (R05048, EC 3.5.4.16). Catalysed by GTP cyclohydrolase IA: Pu.
4. 2,5-Diamino-6-(5'-triphosphoryl-3',4'-trihydroxy-2'-oxopentyl)-amino-4-oxopyrimidine => 7,8-Dihydroneopterin 3'-triphosphate. 7,8-Dihydroneopterin 3'-triphosphate + H2O <=> 2,5-Diamino-6-(5'-triphosphoryl-3',4'-trihydroxy-2'-oxopentyl)-amino-4-oxopyrimidine (R04639, EC 3.5.4.16). Catalysed by GTP cyclohydrolase IA: Pu.
5. 7,8-Dihydroneopterin 3'-triphosphate => 6-Pyruvoyltetrahydropterin. Reaction R04286. No gene is listed for this step.
6. 6-Pyruvoyltetrahydropterin => Tetrahydrobiopterin. Tetrahydrobiopterin + 2 NADP+ <=> 6-Pyruvoyltetrahydropterin + 2 NADPH + 2 H+ (R08208, EC 1.1.1.153). Catalysed by sepiapterin reductase: 111261105.

Further reactions:
7,8-Dihydroneopterin 3'-triphosphate => 7,8-Dihydroneopterin. 7,8-Dihydroneopterin 3'-triphosphate + 3 H2O <=> 7,8-Dihydroneopterin + 3 Orthophosphate (R04620, EC 3.1.3.1). Catalysed by alkaline phosphatase: 111258644, 111259133.
Dihydropteroate => Dihydrofolate. ATP + Dihydropteroate + L-Glutamate <=> ADP + Orthophosphate + Dihydrofolate (R02237, EC 6.3.2.17). Catalysed by folylpolyglutamate synthase: 111260143.
Tetrahydrofolate <=> THF-L-glutamate. ATP + Tetrahydrofolate + L-Glutamate <=> ADP + Orthophosphate + THF-L-glutamate (R00942, EC 6.3.2.17). Catalysed by folylpolyglutamate synthase: 111260143.
6-Pyruvoyltetrahydropterin => Pyrimidodiazepine. Pyrimidodiazepine + Glutathione disulfide + H2O <=> 6-Pyruvoyltetrahydropterin + 2 Glutathione (R03984, EC 1.5.4.1). Catalysed by pyrimidodiazepine synthase: 111261323.
6-Pyruvoyltetrahydropterin => 6-Lactoyl-5,6,7,8-tetrahydropterin. 6-Lactoyl-5,6,7,8-tetrahydropterin + NADP+ <=> 6-Pyruvoyltetrahydropterin + NADPH + H+ (R04285, EC 1.1.1.184, 1.1.1.21). Catalysed by aldehyde reductase: 111260139; carbonyl reductase 1: 111259823, 111259829, 111272049.
6-Lactoyl-5,6,7,8-tetrahydropterin => Tetrahydrobiopterin. Tetrahydrobiopterin + NADP+ <=> 6-Lactoyl-5,6,7,8-tetrahydropterin + NADPH + H+ (R01813, EC 1.1.1.153). Catalysed by sepiapterin reductase: 111261105.
Tetrahydrobiopterin => 4a-Hydroxytetrahydrobiopterin. L-Phenylalanine + Tetrahydrobiopterin + Oxygen <=> L-Tyrosine + 4a-Hydroxytetrahydrobiopterin (R07211, EC 1.14.16.1). Catalysed by phenylalanine-4-hydroxylase: Hn (111261971).
4a-Hydroxytetrahydrobiopterin => Dihydrobiopterin. 4a-Hydroxytetrahydrobiopterin <=> Dihydrobiopterin + H2O (R04734, EC 4.2.1.96). Catalysed by 4a-hydroxytetrahydrobiopterin dehydratase: 111261533, 111264226.
Dihydrobiopterin <=> Tetrahydrobiopterin. Dihydrobiopterin + NADH + H+ <=> Tetrahydrobiopterin + NAD+ (R01793, EC 1.5.1.34). Catalysed by dihydropteridine reductase: Dhpr (111271094).
Tetrahydrobiopterin => 4a-Hydroxytetrahydrobiopterin. L-Tyrosine + Tetrahydrobiopterin + Oxygen <=> 3,4-Dihydroxy-L-phenylalanine + 4a-Hydroxytetrahydrobiopterin (R07212, EC 1.14.16.2). Catalysed by tyrosine 3-monooxygenase: 111263052.
Tetrahydrobiopterin => 4a-Hydroxytetrahydrobiopterin. L-Tryptophan + Tetrahydrobiopterin + Oxygen <=> 5-Hydroxy-L-tryptophan + 4a-Hydroxytetrahydrobiopterin (R07213, EC 1.14.16.4). Catalysed by tryptophan 5-monooxygenase: 111271616.
Dihydrobiopterin <=> Tetrahydrobiopterin. Dihydrobiopterin + NADPH + H+ <=> Tetrahydrobiopterin + NADP+ (R01794, EC 1.5.1.34). Catalysed by dihydropteridine reductase: Dhpr.
Sepiapterin => 7,8-Dihydrobiopterin. 7,8-Dihydrobiopterin + NADP+ <=> Sepiapterin + NADPH + H+ (R02975, EC 1.1.1.153, 1.1.1.184). Catalysed by sepiapterin reductase: 111261105; carbonyl reductase 1: 111259823, 111259829, 111272049.
6-Pyruvoyltetrahydropterin => 6-(1'-Hydroxy-2'-oxopropyl)-tetrahydropterin. 6-(1'-Hydroxy-2'-oxopropyl)-tetrahydropterin + NADP+ <=> 6-Pyruvoyltetrahydropterin + NADPH + H+ (R11763, EC 1.1.1.153). Catalysed by sepiapterin reductase: 111261105.
6-(1'-Hydroxy-2'-oxopropyl)-tetrahydropterin => Tetrahydrobiopterin. Tetrahydrobiopterin + NADP+ <=> 6-(1'-Hydroxy-2'-oxopropyl)-tetrahydropterin + NADPH + H+ (R11764, EC 1.1.1.21). Catalysed by aldehyde reductase: 111260139.
THF-polyglutamate <=> THF-polyglutamate. ATP + THF-polyglutamate(n) + L-Glutamate <=> ADP + Orthophosphate + THF-polyglutamate(n+1) (R04241, EC 6.3.2.17). Catalysed by folylpolyglutamate synthase: 111260143.
THF-polyglutamate => Tetrahydrofolate. THF-polyglutamate + (n-1) H2O <=> Tetrahydrofolate + (n-1) L-Glutamate (R04242, EC 3.4.19.9). Catalysed by gamma-glutamyl hydrolase: 111268378.

Modules complete in this genome:
Molybdenum cofactor biosynthesis, GTP => molybdenum cofactor (M00880)
